# ErbB signaling pathway - Ictalurus furcatus (blue catfish)
KEGG pathway ifu04012
Organism: Ictalurus furcatus (blue catfish) (Eukaryotes > Animals > Fishes > Siluriformes)
Genes are placed on KEGG's reference pathway by orthology. The organism may not use every step.
Class: Environmental Information Processing > Signal transduction

The ErbB family of receptor tyrosine kinases (RTKs) couples binding of extracellular growth factor ligands to intracellular signaling pathways regulating diverse biologic responses, including proliferation, differentiation, cell motility, and survival. Ligand binding to the four closely related members of this RTK family -epidermal growth factor receptor (EGFR, also known as ErbB-1 or HER1), ErbB-2 (HER2), ErbB-3 (HER3), and ErbB-4 (HER4)-induces the formation of receptor homo- and heterodimers and the activation of the intrinsic kinase domain, resulting in phosphorylation on specific tyrosine residues (pY) within the cytoplasmic tail. Signaling effectors containing binding pockets for pY-containing peptides are recruited to activated receptors and induce the various signaling pathways. The Shc- and/or Grb2-activated mitogen-activated protein kinase (MAPK) pathway is a common target downstream of all ErbB receptors. Similarly, the phosphatidylinositol-3-kinase (PI-3K) pathway is directly or indirectly activated by most ErbBs. Several cytoplasmic docking proteins appear to be recruited by specific ErbB receptors and less exploited by others. These include the adaptors Crk, Nck, the phospholipase C gamma (PLCgamma), the intracellular tyrosine kinase Src, or the Cbl E3 ubiquitin protein ligase.

Interactions and regulation (reference wiring, genes placed by orthology):
  Key: -> activation, -| inhibition, => induced expression, =| repressed expression, --- binding, -+- dissociation, ..> indirect effect, -/- lost interaction, ... state change.
  egf -> egfra
  egfra -> plcg1/plcg2; stat5b/stat5a; crkl/crk/128603720 [CRK]; shc1/shc2/shc3 (phosphorylation)
  egfra -> src/128625020 [SRC]; grb2a/grb2b
  plcg1/plcg2 is linked to camk2a group (camk2a, camk2d2, camk2b2, camk2d1, camk2g1, camk2g2, camk2b1) via D-myo-Inositol 1,4,5-trisphosphate
  plcg1/plcg2 is linked to prkcaa group (prkcaa, prkcab, prkcbb, prkcba, prkcg) via Diacylglycerol
  src/128625020 [SRC] -> ptk2ab/ptk2aa (phosphorylation)
  crkl/crk/128603720 [CRK] -> abl1/abl2
  shc1/shc2/shc3 -> grb2a/grb2b
  grb2a/grb2b -> sos1
  sos1 -> hrasa group (hrasa, hrasb, kras, nras, zgc:55558)
  hrasa group -> braf group (braf, raf1a, raf1b, araf)
  braf group -> map2k1/map2k2a/map2k2b (phosphorylation)
  map2k1/map2k2a/map2k2b -> mapk3/mapk1 (phosphorylation)
  mapk3/mapk1 -> mycb/myca; elk1 (phosphorylation)
  grb2a/grb2b -> gab1
  gab1 -> pik3ca group (pik3ca, pik3cd, pik3cb, pik3r3b, pik3r1, zgc:158659)
  pik3ca group is linked to akt1 group (akt1, akt2, akt3a, akt3b) via Phosphatidylinositol-3,4,5-trisphosphate
  akt1 group -> mtor (phosphorylation)
  akt1 group -| bada/badb; gsk3ba/gsk3bb; cdkn1bb/cdkn1ba; cdkn1a (phosphorylation)
  mtor -> rps6kb1b/128604393 [RPS6KB] (phosphorylation)
  mtor -| eif4ebp1 (phosphorylation)
  egfra -> plcg1/plcg2; cbl/cblb; stat5b/stat5a; crkl/crk/128603720 [CRK] (phosphorylation)
  egfra -> src/128625020 [SRC]; grb2a/grb2b
  egfra ..> nck1b/nck2a/nck2b
  nck1b/nck2a/nck2b -> pak1 group (pak1, pak2b, pak2a, pak4, pak5, pak6b, 128612845 [PAK6])
  pak1 group ..> map2k4b/map2k7/128615580 [MAP2K4]
  map2k4b/map2k7/128615580 [MAP2K4] -> mapk10 group (mapk10, mapk9, mapk8b, mapk8a) (phosphorylation)
  mapk10 group -> jun/june/128610446 [JUN]; elk1 (phosphorylation)
  tgfa -> egfra
  btc -> egfra; 128608488 [ERBB4]/128602046 [ERBB4]/128602367 [ERBB4]
  128608488 [ERBB4]/128602046 [ERBB4]/128602367 [ERBB4] -> shc1/shc2/shc3 (phosphorylation)
  128608488 [ERBB4]/128602046 [ERBB4]/128602367 [ERBB4] -> grb2a/grb2b; pik3ca group
  128608488 [ERBB4]/128602046 [ERBB4]/128602367 [ERBB4] -> stat5b/stat5a (phosphorylation)
  hbegfb/hbegfa -> egfra; 128608488 [ERBB4]/128602046 [ERBB4]/128602367 [ERBB4]
  erbb2 -> shc1/shc2/shc3 (phosphorylation)
  erbb2 -> grb2a/grb2b
  nrg1 -> erbb3b/erbb3a; 128608488 [ERBB4]/128602046 [ERBB4]/128602367 [ERBB4]
  erbb3b/erbb3a -> pik3ca group
  nrg2a/nrg2b -> erbb3b/erbb3a; 128608488 [ERBB4]/128602046 [ERBB4]/128602367 [ERBB4]
  the complex of erbb3b/erbb3a + erbb2 -> shc1/shc2/shc3 (phosphorylation)
  the complex of erbb3b/erbb3a + erbb2 -> grb2a/grb2b
  128617705 [NRG4] -> 128608488 [ERBB4]/128602046 [ERBB4]/128602367 [ERBB4]
  the complex of 128608488 [ERBB4]/128602046 [ERBB4]/128602367 [ERBB4] + erbb2 -> shc1/shc2/shc3 (phosphorylation)
  the complex of 128608488 [ERBB4]/128602046 [ERBB4]/128602367 [ERBB4] + erbb2 -> grb2a/grb2b; pik3ca group

Genes:
  egf (128612081): pro-epidermal growth factor isoform X1 [K04357]
  tgfa (128614915): protransforming growth factor alpha isoform X1 [K08774]
  egfra (128624292): epidermal growth factor receptor [K04361; EC 2.7.10.1]
  erbb2 (128617463): receptor tyrosine-protein kinase erbB-2 [K05083; EC 2.7.10.1]
  plcg1 (128619938): 1-phosphatidylinositol 4,5-bisphosphate phosphodiesterase gamma-1 isoform X1 [K01116; EC 3.1.4.11]
  plcg2 (128606925): 1-phosphatidylinositol 4,5-bisphosphate phosphodiesterase gamma-2 [K05859; EC 3.1.4.11]
  camk2a (128622169): calcium/calmodulin-dependent protein kinase type II subunit alpha isoform X1 [K04515; EC 2.7.11.17]
  camk2d2 (128604118): calcium/calmodulin-dependent protein kinase type II delta 2 chain isoform X1 [K04515; EC 2.7.11.17]
  camk2b2 (128620648): calcium/calmodulin-dependent protein kinase type II subunit beta isoform X1 [K04515; EC 2.7.11.17]
  camk2d1 (128609903): calcium/calmodulin-dependent protein kinase type II delta 1 chain isoform X1 [K04515; EC 2.7.11.17]
  camk2g1 (128616562): calcium/calmodulin-dependent protein kinase (CaM kinase) II gamma 1 isoform X1 [K04515; EC 2.7.11.17]
  camk2g2 (128605908): calcium/calmodulin-dependent protein kinase type II subunit delta isoform X1 [K04515; EC 2.7.11.17]
  camk2b1 (128599012): calcium/calmodulin-dependent protein kinase (CaM kinase) II beta 1 isoform X1 [K04515; EC 2.7.11.17]
  prkcaa (128615331): protein kinase C, alpha, a [K02677; EC 2.7.11.13]
  prkcab (128625389): protein kinase C alpha type isoform X1 [K02677; EC 2.7.11.13]
  prkcbb (128622033): protein kinase C beta type isoform X1 [K19662; EC 2.7.11.13]
  prkcba (128601966): protein kinase C, beta a isoform X1 [K19662; EC 2.7.11.13]
  prkcg (128608413): protein kinase C gamma type [K19663; EC 2.7.11.13]
  cbl (128621799): E3 ubiquitin-protein ligase CBL [K04707; EC 2.3.2.27]
  cblb (128620290): E3 ubiquitin-protein ligase CBL-B [K22517; EC 2.3.2.27]
  stat5b (128616839): signal transducer and activator of transcription 5B [K11224]
  stat5a (128601883): signal transducer and activator of transcription 5A isoform X1 [K11224]
  src (128619070): proto-oncogene tyrosine-protein kinase Src [K05704; EC 2.7.10.2]
  128625020: proto-oncogene tyrosine-protein kinase Src [K05704; EC 2.7.10.2]
  ptk2ab (128610049): focal adhesion kinase 1 isoform X1 [K05725; EC 2.7.10.2]
  ptk2aa (128600648): protein tyrosine kinase 2aa isoform X1 [K05725; EC 2.7.10.2]
  crkl (128622105): crk-like protein [K04438]
  crk (128621277): adapter molecule crk [K04438]
  128603720: adapter molecule crk-like [K04438]
  abl1 (128603323): tyrosine-protein kinase ABL1 isoform X1 [K06619; EC 2.7.10.2]
  abl2 (128607991): tyrosine-protein kinase ABL2 isoform X1 [K08887; EC 2.7.10.2]
  nck1b (128614881): cytoplasmic protein NCK1 isoform X1 [K07365]
  nck2a (128609101): cytoplasmic protein NCK2a [K19862]
  nck2b (128615515): cytoplasmic protein NCK2b [K19862]
  pak1 (128606918): serine/threonine-protein kinase PAK 1 isoform X1 [K04409; EC 2.7.11.1]
  pak2b (128613850): serine/threonine-protein kinase PAK 2b [K04410; EC 2.7.11.1]
  pak2a (128609852): serine/threonine-protein kinase PAK 2a isoform X1 [K04410; EC 2.7.11.1]
  pak4 (128620961): serine/threonine-protein kinase PAK 4 [K05734; EC 2.7.11.1]
  pak5 (128601577): serine/threonine-protein kinase PAK 5 isoform X1 [K05736; EC 2.7.11.1]
  128612845: serine/threonine-protein kinase PAK 6 [K05735; EC 2.7.11.1]
  pak6b (128600891): serine/threonine-protein kinase PAK 6b [K05735; EC 2.7.11.1]
  128615580: dual specificity mitogen-activated protein kinase kinase 4 isoform X1 [K04430; EC 2.7.12.2]
  map2k4b (128616832): dual specificity mitogen-activated protein kinase kinase 4b isoform X1 [K04430; EC 2.7.12.2]
  map2k7 (128601752): dual specificity mitogen-activated protein kinase kinase 7 isoform X1 [K04431; EC 2.7.12.2]
  mapk10 (128622154): mitogen-activated protein kinase 10 isoform X1 [K04440; EC 2.7.11.24]
  mapk9 (128622257): mitogen-activated protein kinase 9 isoform X1 [K04440; EC 2.7.11.24]
  mapk8b (128616632): mitogen-activated protein kinase 8 isoform X1 [K04440; EC 2.7.11.24]
  mapk8a (128605628): mitogen-activated protein kinase 8 isoform X1 [K04440; EC 2.7.11.24]
  128610446: transcription factor Jun-like [K04448]
  jun (128601161): transcription factor AP-1 [K04448]
  june (128603833): junE proto-oncogene, AP-1 transcription factor subunit [K04448]
  elk1 (128608161): ETS domain-containing protein Elk-1 isoform X1 [K04375]
  btc (128622751): probetacellulin isoform X1 [K09783]
  hbegfb (128622129): heparin-binding EGF-like growth factor b [K08523]
  hbegfa (128611952): heparin-binding EGF-like growth factor a [K08523]
  erbb3b (128619208): receptor tyrosine-protein kinase erbB-3b [K05084; EC 2.7.10.1]
  erbb3a (128614590): receptor tyrosine-protein kinase erbB-3a isoform X1 [K05084; EC 2.7.10.1]
  nrg1 (128620137): pro-neuregulin-1, membrane-bound isoform isoform X1 [K05455]
  nrg2a (128622111): neuregulin 2a isoform X1 [K05456]
  nrg2b (128611503): neuregulin 2b [K05456]
  128608488: receptor tyrosine-protein kinase erbB-4-like [K05085; EC 2.7.10.1]
  128602046: receptor tyrosine-protein kinase erbB-4-like [K05085; EC 2.7.10.1]
  128602367: receptor tyrosine-protein kinase erbB-4-like [K05085; EC 2.7.10.1]
  shc1 (128607170): SHC-transforming protein 1 isoform X1 [K06279]
  shc2 (128613975): SHC-transforming protein 2 [K17447]
  shc3 (128622479): SHC-transforming protein 3 [K17448]
  grb2a (128616031): growth factor receptor-bound protein 2a [K04364]
  grb2b (128599154): growth factor receptor-bound protein 2b [K04364]
  sos1 (128614273): son of sevenless homolog 1 [K03099]
  hrasa (128618140): HRas proto-oncogene, GTPase a [K02833]
  hrasb (128602959): HRas proto-oncogene, GTPase b [K02833]
  kras (128618149): GTPase KRas isoform X1 [K07827]
  zgc:55558 (128601824): GTPase KRas [K07827]
  nras (128608137): GTPase NRas [K07828]
  araf (128625606): serine/threonine-protein kinase A-Raf [K08845; EC 2.7.11.1]
  braf (128623239): serine/threonine-protein kinase B-raf [K04365; EC 2.7.11.1]
  raf1a (128619536): raf-1 proto-oncogene, serine/threonine kinase a isoform X1 [K04366; EC 2.7.11.1]
  raf1b (128624988): RAF proto-oncogene serine/threonine-protein kinase isoform X1 [K04366; EC 2.7.11.1]
  map2k1 (128606701): dual specificity mitogen-activated protein kinase kinase 1 [K04368; EC 2.7.12.2]
  map2k2a (128613746): dual specificity mitogen-activated protein kinase kinase 2a [K04369; EC 2.7.12.2]
  map2k2b (128624239): dual specificity mitogen-activated protein kinase kinase 2b [K04369; EC 2.7.12.2]
  mapk3 (128602235): mitogen-activated protein kinase 3 [K04371; EC 2.7.11.24]
  mapk1 (128625408): mitogen-activated protein kinase 1 [K04371; EC 2.7.11.24]
  mycb (128609564): transcriptional regulator Myc-B [K04377]
  myca (128599743): transcriptional regulator Myc-A [K04377]
  gab1 (128606062): GRB2-associated-binding protein 1 isoform X1 [K09593]
  128617705: pro-neuregulin-4, membrane-bound isoform-like [K05458]
  pik3ca (128613582): phosphatidylinositol 4,5-bisphosphate 3-kinase catalytic subunit alpha isoform [K00922; EC 2.7.1.153]
  zgc:158659 (128619025): phosphatidylinositol 4,5-bisphosphate 3-kinase catalytic subunit alpha isoform isoform X1 [K00922; EC 2.7.1.153]
  pik3cd (128619253): phosphatidylinositol 4,5-bisphosphate 3-kinase catalytic subunit delta isoform [K00922; EC 2.7.1.153]
  pik3cb (128623950): phosphatidylinositol 4,5-bisphosphate 3-kinase catalytic subunit beta isoform [K00922; EC 2.7.1.153]
  pik3r3b (128614576): phosphoinositide-3-kinase, regulatory subunit 3b (gamma) isoform X1 [K02649]
  pik3r1 (128603480): phosphatidylinositol 3-kinase regulatory subunit alpha isoform X1 [K02649]
  akt1 (128613234): RAC-alpha serine/threonine-protein kinase [K04456; EC 2.7.11.1]
  akt2 (128606850): RAC-beta serine/threonine-protein kinase isoform X1 [K04456; EC 2.7.11.1]
  akt3a (128605437): RAC-gamma serine/threonine-protein kinase [K04456; EC 2.7.11.1]
  akt3b (128601820): RAC-gamma serine/threonine-protein kinase isoform X1 [K04456; EC 2.7.11.1]
  mtor (128607588): serine/threonine-protein kinase mTOR isoform X1 [K07203; EC 2.7.11.1]
  128604393: ribosomal protein S6 kinase beta-2 [K04688; EC 2.7.11.1]
  rps6kb1b (128621550): ribosomal protein S6 kinase beta-1 [K04688; EC 2.7.11.1]
  eif4ebp1 (128622585): eukaryotic translation initiation factor 4E-binding protein 1 [K07205]
  bada (128622039): uncharacterized protein bada [K02158]
  badb (128610063): BCL2 associated agonist of cell death b [K02158]
  gsk3ba (128608684): glycogen synthase kinase-3 beta isoform X1 [K03083; EC 2.7.11.26]
  gsk3bb (128601885): glycogen synthase kinase 3 beta, genome duplicate b [K03083; EC 2.7.11.26]
  cdkn1bb (128618199): cyclin-dependent kinase inhibitor 1Bb [K06624]
  cdkn1ba (128623322): cyclin-dependent kinase inhibitor 1Ba [K06624]
  cdkn1a (128624820): cyclin-dependent kinase inhibitor 1 [K06625]

Compounds on the reference map, across all species:
Calcium cation; Diacylglycerol; D-myo-Inositol 1,4,5-trisphosphate; Phosphatidylinositol-3,4,5-trisphosphate

Related pathways:
  MAPK signaling pathway; Calcium signaling pathway; Cell cycle; mTOR signaling pathway
